Hexose metabolism in Bradyrhizobium stylosanthis

Class: Carbohydrate metabolism. Proteins placed by automatic annotation (unreviewed entries).

Member: aldose 1-epimerase (EC 5.1.3.3). Genes: FBZ96_104267 (A0A560DQI6)
  alpha-D-glucose = beta-D-glucose [RHEA:10264]
